5-phospho-alpha-D-ribose 1-diphosphate biosynthesis in Moorena bouillonii PNG

Class: Metabolic intermediate biosynthesis. Proteins placed by automatic annotation (unreviewed entries).

Sub-pathway: 5-phospho-alpha-D-ribose 1-diphosphate from D-ribose 5-phosphate (route I)
Step 1 of 1: ribose-phosphate diphosphokinase (EC 2.7.6.1). Genes: prs (BJP37_29900, A0A1U7N9J2)
  D-ribose 5-phosphate + ATP = 5-phospho-alpha-D-ribose 1-diphosphate + AMP + H(+) [RHEA:15609]
